L-lysine biosynthesis via DAP pathway in Cnuibacter physcomitrellae

Class: Amino-acid biosynthesis. Proteins placed by automatic annotation (unreviewed entries).

Sub-pathway: (S)-tetrahydrodipicolinate from L-aspartate
Step 1 of 4: aspartate kinase (EC 2.7.2.4). Genes: B5808_13680 (A0A1X9LLV2)
  L-aspartate + ATP = 4-phospho-L-aspartate + ADP [RHEA:23776]
Step 2 of 4: aspartate-semialdehyde dehydrogenase (EC 1.2.1.11). Genes: asd (B5808_13675, A0A1X9LLU4)
  L-aspartate 4-semialdehyde + phosphate + NADP(+) = 4-phospho-L-aspartate + NADPH + H(+) [RHEA:24284]
Step 3 of 4: 4-hydroxy-tetrahydrodipicolinate synthase (EC 4.3.3.7). Genes: dapA (B5808_06775, A0A1X9LPZ0)
  L-aspartate 4-semialdehyde + pyruvate = (2S,4S)-4-hydroxy-2,3,4,5-tetrahydrodipicolinate + H2O + H(+) [RHEA:34171]
Step 4 of 4: 4-hydroxy-tetrahydrodipicolinate reductase (EC 1.17.1.8). Genes: dapB (B5808_10135, A0A1X9LM28)
  (S)-2,3,4,5-tetrahydrodipicolinate + NADP(+) + H2O = (2S,4S)-4-hydroxy-2,3,4,5-tetrahydrodipicolinate + NADPH + H(+) [RHEA:35331]
  (S)-2,3,4,5-tetrahydrodipicolinate + NAD(+) + H2O = (2S,4S)-4-hydroxy-2,3,4,5-tetrahydrodipicolinate + NADH + H(+) [RHEA:35323]

Sub-pathway: LL-2,6-diaminopimelate from (S)-tetrahydrodipicolinate (succinylase route)
Step 1 of 3: 2,3,4,5-tetrahydropyridine-2,6-dicarboxylate N-succinyltransferase (EC 2.3.1.117). Genes: dapD (B5808_11080, A0A1X9LKG7)
  (S)-2,3,4,5-tetrahydrodipicolinate + succinyl-CoA + H2O = (S)-2-succinylamino-6-oxoheptanedioate + CoA [RHEA:17325]

Sub-pathway: DL-2,6-diaminopimelate from LL-2,6-diaminopimelate
Step 1 of 1: diaminopimelate epimerase (EC 5.1.1.7). Genes: dapF (B5808_06830, A0A1X9LSV2)
  (2S,6S)-2,6-diaminopimelate = meso-2,6-diaminopimelate [RHEA:15393]

Sub-pathway: L-lysine from DL-2,6-diaminopimelate
Step 1 of 1: diaminopimelate decarboxylase (EC 4.1.1.20). Genes: lysA (B5808_10430, A0A1X9LK59)
  meso-2,6-diaminopimelate + H(+) = L-lysine + CO2 [RHEA:15101]
